L-lysine biosynthesis via DAP pathway in Pseudoclavibacter endophyticus

Class: Amino-acid biosynthesis. Proteins placed by automatic annotation (unreviewed entries).

Sub-pathway: (S)-tetrahydrodipicolinate from L-aspartate
Step 1 of 4: aspartate kinase (EC 2.7.2.4). Genes: F8O04_10380 (A0A6H9WBT5)
  L-aspartate + ATP = 4-phospho-L-aspartate + ADP [RHEA:23776]
Step 2 of 4: aspartate-semialdehyde dehydrogenase (EC 1.2.1.11). Genes: asd (F8O04_10390, A0A6H9WKU1)
  L-aspartate 4-semialdehyde + phosphate + NADP(+) = 4-phospho-L-aspartate + NADPH + H(+) [RHEA:24284]
Step 3 of 4: 4-hydroxy-tetrahydrodipicolinate synthase (EC 4.3.3.7). Genes: dapA (F8O04_14300, A0A6H9WLV5)
  L-aspartate 4-semialdehyde + pyruvate = (2S,4S)-4-hydroxy-2,3,4,5-tetrahydrodipicolinate + H2O + H(+) [RHEA:34171]
Step 4 of 4: 4-hydroxy-tetrahydrodipicolinate reductase (EC 1.17.1.8). Genes: dapB (F8O04_06840, A0A6H9WTC3)
  (S)-2,3,4,5-tetrahydrodipicolinate + NAD(+) + H2O = (2S,4S)-4-hydroxy-2,3,4,5-tetrahydrodipicolinate + NADH + H(+) [RHEA:35323]
  (S)-2,3,4,5-tetrahydrodipicolinate + NADP(+) + H2O = (2S,4S)-4-hydroxy-2,3,4,5-tetrahydrodipicolinate + NADPH + H(+) [RHEA:35331]

Sub-pathway: LL-2,6-diaminopimelate from (S)-tetrahydrodipicolinate (succinylase route)
Step 1 of 3: 2,3,4,5-tetrahydropyridine-2,6-dicarboxylate N-succinyltransferase (EC 2.3.1.117). Genes: dapD (F8O04_05890, A0A6H9WTM5)
  (S)-2,3,4,5-tetrahydrodipicolinate + succinyl-CoA + H2O = (S)-2-succinylamino-6-oxoheptanedioate + CoA [RHEA:17325]

Sub-pathway: DL-2,6-diaminopimelate from LL-2,6-diaminopimelate
Step 1 of 1: diaminopimelate epimerase (EC 5.1.1.7). Genes: dapF (F8O04_14490, A0A6H9WAQ7)
  (2S,6S)-2,6-diaminopimelate = meso-2,6-diaminopimelate [RHEA:15393]

Sub-pathway: L-lysine from DL-2,6-diaminopimelate
Step 1 of 1: diaminopimelate decarboxylase (EC 4.1.1.20). Genes: lysA (F8O04_06535, A0A6H9WFZ5)
  meso-2,6-diaminopimelate + H(+) = L-lysine + CO2 [RHEA:15101]
